Pathway: Phosphotransferase system (PTS) - Corynebacterium comes
KEGG pathway ccoe02060
Organism: Corynebacterium comes (Prokaryotes > Bacteria > Actinomycetota > Corynebacterium)
The steps and any description are KEGG's general ones. This genome's genes are matched to them by orthology.
Class: Environmental Information Processing > Membrane transport

The phosphoenolpyruvate (PEP)-dependent phosphotransferase system (PTS) is a major mechanism used by bacteria for uptake of carbohydrates, particularly hexoses, hexitols, and disaccharides, where the source of energy is from PEP. The PTS consists of two general components, enzyme I (EI) and histidine phosphocarrier protein (HPr), and of membrane-bound sugar specific permeases (enzymes II). Each enzyme II (EII) complex consists of one or two hydrophobic integral membrane domains (domains C and D) and two hydrophilic domains (domains A and B). EII complexes may exist as distinct proteins or as a single multidomain protein. The PTS catalyzes the uptake of carbohydrates and their conversion into their respective phosphoesters during transport. There are four successive phosphoryl transfers in the PTS. Initial autophosphorylation of EI, using PEP as a substrate, is followed by transfer of the phosphoryl group from EI to HPr. EIIA catalyzes the self-phosphoryl transfer from HPr after which the phosphoryl group is transferred to histidine or cysteine residues of EIIB. The sugar is transported through the membrane-bound EIIC and is phosphorylated by the appropriate sugar-specific EIIB.

## Interactions and regulation (reference wiring, genes placed by orthology)
* ptsI activates ptsH by phosphorylation.
* ptsH activates bglF by phosphorylation.
* bglF is linked to Arbutin 6-phosphate/Salicin 6-phosphate (relation type not given).
* ptsH activates fruA by phosphorylation.
* pfkB is linked to beta-D-Fructose 1,6-bisphosphate (relation type not given).
* Arbutin/Salicin is linked to bglF (relation type not given).

## Genes
* ptsI (CETAM_07790): Phosphoenolpyruvate-protein phosphotransferase [K08483; EC 2.7.3.9]
* ptsH (CETAM_07805): Phosphocarrier protein HPr [K02784]
* bglF (CETAM_06050): PTS system beta-glucoside-specific EIIBCA component [K02757; EC 2.7.1.-]
* fruA (CETAM_07800): PTS system fructose-specific EIIABC component [K02770; EC 2.7.1.202]
* pfkB (CETAM_07795): 6-phosphofructokinase isozyme 2 [K00882; EC 2.7.1.56]
